MapMan bin: Solute transport > carrier-mediated transport > MFS superfamily > SP family > hexose transporter (VGT)
Species: Punica granatum
Database: MapMan bin assignment (PLAZA 5.0)
Identifier: 24.2.2.1.2
Parent bin: Solute transport > carrier-mediated transport > MFS superfamily > SP family

Genes assigned to this bin (2):
- PGR042G2110
- PGR102G1635
